Organism: Canis lupus familiaris

Receptors in cell-cell communication lists:
CD44 (CD44 antigen (Fragment)): listed by ConnectomeDB2025; inferred from the human pair; PMID 1730778
DDR1: listed by ConnectomeDB2025; inferred from the human pair; PMID 16440311, 9659899, 9659900
DDR2: listed by ConnectomeDB2025; inferred from the human pair; PMID 9659899, 9659900
GP6: listed by ConnectomeDB2025; inferred from the human pair; PMID 10961879
ITGA1: listed by ConnectomeDB2025; inferred from the human pair; PMID 16043429
ITGA11: listed by ConnectomeDB2025; inferred from the human pair; PMID 10464311, 30632962
ITGA2: listed by ConnectomeDB2025; inferred from the human pair; PMID 16043429, 33026975
ITGB1: listed by ConnectomeDB2025; inferred from the human pair; PMID 10464311, 31987794
OSCAR: listed by ConnectomeDB2025; inferred from the human pair; PMID 21841309

Ligand: COL1A2
Protein name: Collagen alpha-2(I) chain